Organism: Ostreococcus lucimarinus
Source: MapMan bin assignment (Mercator4 X4, Ensembl Plants 39)

Genes assigned to this bin (1):
- OSTLU_5724 (predicted protein)

MapMan bin: RNA processing > RNA splicing > U2-type-intron-specific major spliceosome > U2 small nuclear ribonucleoprotein particle (snRNP) > U2AF pre-RNA splicing auxiliary factor complex > large subunit
Identifier: 16.4.1.2.11.1
Parent bin: RNA processing > RNA splicing > U2-type-intron-specific major spliceosome > U2 small nuclear ribonucleoprotein particle (snRNP) > U2AF pre-RNA splicing auxiliary factor complex
